External stimuli response > salinity > gibberellin-abscisic acid signalling pathways crosstalk
Petunia axillaris, MapMan bin assignment (PLAZA 5.0)

Identifier: 26.6.2
Parent bin: External stimuli response > salinity
Child terms with annotated genes: External stimuli response > salinity > gibberellin-abscisic acid signalling pathways crosstalk > transcription factor (DELLA) (4); External stimuli response > salinity > gibberellin-abscisic acid signalling pathways crosstalk > ubiquitin protein ligase (XERICO) (2)

External stimuli response > salinity > gibberellin-abscisic acid signalling pathways crosstalk > transcription factor (DELLA) (4):
Peaxi162Scf00159g00167, Peaxi162Scf00305g00129, Peaxi162Scf00361g00101, Peaxi162Scf00939g00235

External stimuli response > salinity > gibberellin-abscisic acid signalling pathways crosstalk > ubiquitin protein ligase (XERICO) (2):
Peaxi162Scf01164g00001, Peaxi162Scf00047g02126
